Araha.7962s0011 targets
Arabidopsis halleri, PlantRegMap

Method: promoter scan with the factor's binding motif, no further support

Genes with the motif in their promoter (236):
Araha.0105s0004, Araha.0253s0007, Araha.0391s0015, Araha.0436s0001, Araha.0550s0034, Araha.0550s0035, Araha.0626s0004, Araha.0626s0005, Araha.0661s0010, Araha.0738s0001, Araha.0773s0001, Araha.0879s0007, Araha.0898s0003, Araha.10262s0005, Araha.10277s0003, Araha.10616s0008, Araha.10643s0014, Araha.10789s0007, Araha.10842s0001, Araha.1084s0041, Araha.10853s0002, Araha.10973s0003, Araha.11126s0010, Araha.1135s0008, Araha.1140s0002,
Araha.11660s0004, Araha.11664s0011, Araha.11664s0012, Araha.11756s0193, Araha.11756s0194, Araha.11756s0299, Araha.12053s0020, Araha.12108s0001, Araha.12216s0002, Araha.12227s0004, Araha.12281s0007, Araha.12364s0001, Araha.12485s0001, Araha.12605s0009, Araha.12632s0006, Araha.1272s0004, Araha.12798s0019, Araha.12798s0020, Araha.12824s0008, Araha.13048s0003, Araha.13116s0006, Araha.13488s0002, Araha.13672s0007, Araha.1403s0007, Araha.1412s0004,
Araha.1412s0010, Araha.1412s0011, Araha.14812s0001, Araha.15205s0002, Araha.15540s0001, Araha.1578s0018, Araha.15942s0001, Araha.15990s0004, Araha.16136s0005, Araha.1615s0014, Araha.16464s0003, Araha.16488s0003, Araha.16804s0017, Araha.16821s0001, Araha.16829s0003, Araha.1724s0001, Araha.17548s0004, Araha.17618s0001, Araha.1835s0002, Araha.1854s0012, Araha.18825s0001, Araha.1887s0005, Araha.18960s0001, Araha.1906s0005, Araha.19199s0001,
Araha.19287s0001, Araha.19482s0001, Araha.19845s0015, Araha.19964s0003, Araha.20392s0002, Araha.2048s0003, Araha.20629s0001, Araha.21181s0001, Araha.21183s0001, Araha.21235s0001, Araha.2123s0001, Araha.21581s0001, Araha.21693s0005, Araha.22084s0001, Araha.22119s0003, Araha.2280s0012, Araha.2295s0002, Araha.2296s0022, Araha.23046s0008, Araha.2321s0008, Araha.23334s0009, Araha.23387s0001, Araha.23785s0003, Araha.24007s0003, Araha.2452s0006,
Araha.24650s0002, Araha.24710s0005, Araha.24867s0006, Araha.2490s0029, Araha.25182s0003, Araha.2541s0004, Araha.25676s0012, Araha.25971s0002, Araha.2603s0003, Araha.2611s0003, Araha.26186s0007, Araha.26563s0004, Araha.27154s0002, Araha.2740s0003, Araha.2773s0001, Araha.27852s0001, Araha.28802s0002, Araha.2893s0002, Araha.28977s0002, Araha.29268s0001, Araha.29410s0003, Araha.3055s0003, Araha.3072s0005, Araha.30916s0003, Araha.30916s0004,
Araha.3105s0002, Araha.3105s0047, Araha.31727s0003, Araha.3182s0004, Araha.32379s0003, Araha.3282s0002, Araha.32949s0001, Araha.33249s0001, Araha.3353s0003, Araha.3358s0008, Araha.3364s0003, Araha.3415s0009, Araha.3415s0010, Araha.3417s0004, Araha.34311s0002, Araha.35043s0001, Araha.35534s0002, Araha.3696s0005, Araha.3696s0023, Araha.37687s0006, Araha.37983s0007, Araha.3842s0005, Araha.38491s0001, Araha.38519s0001, Araha.38704s0001,
Araha.39089s0001, Araha.39199s0001, Araha.39649s0001, Araha.39821s0001, Araha.39826s0001, Araha.40071s0002, Araha.4092s0005, Araha.4092s0006, Araha.4128s0001, Araha.4229s0014, Araha.42325s0001, Araha.4262s0001, Araha.43359s0001, Araha.43651s0001, Araha.4378s0006, Araha.44817s0001, Araha.4538s0011, Araha.4599s0002, Araha.46068s0002, Araha.4629s0017, Araha.4657s0005, Araha.4729s0003, Araha.47465s0001, Araha.4765s0011, Araha.4848s0006,
Araha.4965s0007, Araha.49879s0006, Araha.49920s0001, Araha.4996s0013, Araha.5018s0004, Araha.51008s0001, Araha.51012s0002, Araha.5150s0021, Araha.5354s0007, Araha.5397s0006, Araha.5498s0025, Araha.5540s0004, Araha.5551s0004, Araha.55579s0001, Araha.5904s0005, Araha.60212s0001, Araha.6022s0016, Araha.61505s0002, Araha.6243s0001, Araha.6310s0010, Araha.6366s0002, Araha.63725s0001, Araha.6396s0013, Araha.6396s0016, Araha.6463s0002,
Araha.6463s0003, Araha.64658s0003, Araha.66892s0001, Araha.66955s0001, Araha.67750s0001, Araha.6790s0007, Araha.6808s0006, Araha.7055s0001, Araha.71879s0001, Araha.7197s0002, Araha.7242s0002, Araha.7254s0006, Araha.7283s0010, Araha.7395s0006, Araha.7562s0020, Araha.7647s0001, Araha.7767s0005, Araha.8214s0001, Araha.8237s0002, Araha.8407s0003, Araha.8488s0002, Araha.8490s0009, Araha.8671s0003, Araha.8792s0001, Araha.8907s0002,
Araha.8967s0005, Araha.9010s0003, Araha.9140s0003, Araha.9140s0004, Araha.9293s0009, Araha.9571s0001, Araha.9836s0001, Araha.9836s0002, Araha.9950s0001, Araha.9950s0002, Araha.9992s0003
